MapMan bin: Polyamine metabolism > polyamine degradation > FAD-dependent polyamine oxidase activities > peroxisomal polyamine oxidase (PAO2/3/4)
Species: Zoysia japonica ssp. nagirizaki
Database: MapMan bin assignment (PLAZA 5.0)
Identifier: 8.5.2.2
Parent bin: Polyamine metabolism > polyamine degradation > FAD-dependent polyamine oxidase activities

Genes assigned to this bin (5):
Zjn_sc00004.1.g10400.1.am.mkhc Zjn_sc00004.1.g13090.1.sm.mkhc Zjn_sc00023.1.g03600.1.am.mkhc Zjn_sc00023.1.g06200.1.sm.mkhc Zjn_sc00023.1.g06210.1.sm.mkhc
